Organism: Microbotryum silenes-dioicae. Proteins placed by automatic annotation (unreviewed entries).

Member: 3-hydroxyisobutyrate dehydrogenase (EC 1.1.1.31). Genes: BQ5605_C003g02227 (BQ5605_C003G02227, A0A2X0MN72)
  3-hydroxy-2-methylpropanoate + NAD(+) = 2-methyl-3-oxopropanoate + NADH + H(+) [RHEA:17681]

Pathway: L-valine degradation (amino-acid degradation) in Microbotryum silenes-dioicae.
